Organism: Malus domestica
Source: MapMan bin assignment (PLAZA 5.0)

Genes assigned to this bin (3):
- MD03G1251400
- MD11G1269300
- MD11G1269400

MapMan bin: Protein homeostasis > proteolysis > protease inhibitor activities > Kunitz protease inhibitor
Identifier: 19.4.6.2
Parent bin: Protein homeostasis > proteolysis > protease inhibitor activities
